# One carbon pool by folate - Paenarthrobacter ilicis
KEGG pathway pil00670
Organism: Paenarthrobacter ilicis (Prokaryotes > Bacteria > Actinomycetota > Paenarthrobacter)
Projected from a reference pathway through KEGG orthologs, so not all of it need apply to this organism.
Only part of this genome's gene assignments is listed here.
Class: Metabolism > Metabolism of cofactors and vitamins

[Methionine degradation (module M00035, partly present)]
(1) L-Methionine => S-Adenosyl-L-methionine. Orthophosphate + Diphosphate + S-Adenosyl-L-methionine <=> ATP + L-Methionine + H2O (R00177, EC 2.5.1.6). Catalysed by S-adenosylmethionine synthetase: metK (GMCHHGAN_002015).
(2) S-Adenosyl-L-methionine => S-Adenosyl-L-homocysteine. Reaction R04858.
(3) S-Adenosyl-L-homocysteine => L-Homocysteine. S-Adenosyl-L-homocysteine + H2O <=> Adenosine + L-Homocysteine (R00192, EC 3.13.2.1). Catalysed by adenosylhomocysteinase: ahcY (GMCHHGAN_001130).
(4) L-Serine + L-Homocysteine => L-Cystathionine. L-Serine + L-Homocysteine <=> L-Cystathionine + H2O (R01290, EC 4.2.1.22). Catalysed by cystathionine beta-synthase: GMCHHGAN_002783.

[Further reactions]
- 10-Formyltetrahydrofolate <=> Tetrahydrofolate. 10-Formyltetrahydrofolate + 1-(5'-Phosphoribosyl)-5-amino-4-imidazolecarboxamide <=> Tetrahydrofolate + 1-(5'-Phosphoribosyl)-5-formamido-4-imidazolecarboxamide (R04560, EC 2.1.2.3). Catalysed by phosphoribosylaminoimidazolecarboxamide formyltransferase / IMP cyclohydrolase: purH (GMCHHGAN_001022).
- L-Homocysteine => L-Methionine. S-Methyl-L-methionine + L-Homocysteine <=> 2 L-Methionine (R11063, EC 2.1.1.10). Catalysed by homocysteine S-methyltransferase: mmuM (GMCHHGAN_002828).

[Other genes on the map]
- lpdA (GMCHHGAN_001576): dihydrolipoyl dehydrogenase [K00382; EC 1.8.1.4]
